Tricarboxylic acid cycle in Ktedonobacter racemifer DSM 44963

Class: Carbohydrate metabolism. Proteins placed by automatic annotation (unreviewed entries).

Sub-pathway: isocitrate from oxaloacetate
Step 1 of 2: citrate synthase (unknown stereospecificity) (EC 2.3.3.16); citrate (Si)-synthase (EC 2.3.3.1). Genes: Krac_11887 (D6TE98), Krac_8721 (D6TP34)
  oxaloacetate + acetyl-CoA + H2O = citrate + CoA + H(+) [RHEA:16845]
Step 2 of 2: aconitate hydratase (EC 4.2.1.3). Genes: Krac_7988 (D6TLM7), Krac_4356 (D6TSJ9)
  citrate = D-threo-isocitrate [RHEA:10336]

Sub-pathway: succinate from succinyl-CoA (ligase route)
Step 1 of 1: succinate--CoA ligase (ADP-forming) (EC 6.2.1.5); succinate--CoA ligase (GDP-forming) (EC 6.2.1.4). Genes: sucC (Krac_6704, D6TNU6), sucD (Krac_6705, D6TNU7)
  succinate + ATP + CoA = succinyl-CoA + ADP + phosphate [RHEA:17661]
  GTP + succinate + CoA = succinyl-CoA + GDP + phosphate [RHEA:22120]

Sub-pathway: fumarate from succinate (eukaryal route)
Step 1 of 1: succinate dehydrogenase (EC 1.3.5.1). Genes: Krac_8732 (D6TP45)
  a quinone + succinate = fumarate + a quinol [RHEA:40523]

Sub-pathway: (S)-malate from fumarate
Step 1 of 1: fumarate hydratase (EC 4.2.1.2). Genes: fumC (Krac_8961, D6TQF1), fumC (Krac_4252, D6TSA3)
  (S)-malate = fumarate + H2O [RHEA:12460]

Not placed at a step:
Other members. Genes: Krac_8731 (D6TP44), Krac_0552 (D6U803)
